5-phospho-alpha-D-ribose 1-diphosphate biosynthesis in Leptospira biflexa serovar Patoc strain 'Patoc 1 (Paris)'

Class: Metabolic intermediate biosynthesis. Proteins placed by automatic annotation (unreviewed entries).

Sub-pathway: 5-phospho-alpha-D-ribose 1-diphosphate from D-ribose 5-phosphate (route I)
Step 1 of 1: ribose-phosphate diphosphokinase (EC 2.7.6.1). Genes: prs (LEPBI_I0236, B0SKG4)
  D-ribose 5-phosphate + ATP = 5-phospho-alpha-D-ribose 1-diphosphate + AMP + H(+) [RHEA:15609]
